MapMan bin: Plant reproduction > embryogenesis > regulatory protein (RSY3)
Species: Manihot esculenta
Database: MapMan bin assignment (MapMan store resource 540)
Identifier: 28.4.2
Parent bin: Plant reproduction > embryogenesis

Genes assigned to this bin (1):
- LOC110602964 (uncharacterized LOC110602964)
